Organism: Dioscorea dumetorum
Source: MapMan bin assignment (PLAZA 5.0)

Genes assigned to this bin (2):
- DDU454G0024
- DDU739G0061

MapMan bin: Solute transport > carrier-mediated transport > phosphate transporter (PHT2)
Identifier: 24.2.17
Parent bin: Solute transport > carrier-mediated transport
